Menaquinone biosynthesis in Rhizobium esperanzae

Class: Quinol/quinone metabolism. Proteins placed by automatic annotation (unreviewed entries).

Sub-pathway: menaquinol from 1,4-dihydroxy-2-naphthoate
Step 2 of 2: demethylmenaquinone methyltransferase (EC 2.1.1.163); 2-methoxy-6-polyprenyl-1,4-benzoquinol methylase (EC 2.1.1.201). Genes: ubiE (GGE15_002115, A0A7W6UIK2)
  a 2-demethylmenaquinol + S-adenosyl-L-methionine = a menaquinol + S-adenosyl-L-homocysteine + H(+) [RHEA:42640]
  a 2-methoxy-6-(all-trans-polyprenyl)benzene-1,4-diol + S-adenosyl-L-methionine = a 5-methoxy-2-methyl-3-(all-trans-polyprenyl)benzene-1,4-diol + S-adenosyl-L-homocysteine + H(+) [RHEA:28286]
